A KEGG organism pathway
Organism: Caldicellulosiruptor bescii (Prokaryotes > Bacteria > other Bacillota > Caldicellulosiruptor)
Genes are placed on KEGG's reference pathway by orthology. The organism may not use every step.

## Reactions
Parapyruvate => Pyruvate. Parapyruvate <=> 2 Pyruvate (R00008, EC 4.1.3.17). Catalysed by 4-hydroxy-4-methyl-2-oxoglutarate aldolase: Athe_0205.
Glutaconyl-1-CoA => Crotonoyl-CoA. Glutaconyl-1-CoA <=> Crotonoyl-CoA + CO2 (R03028, EC 1.3.8.6, 7.2.4.5). Catalysed by glutaconyl-CoA/methylmalonyl-CoA decarboxylase subunit gamma: Athe_1318.
4-Carboxy-4-hydroxy-2-oxoadipate <=> Oxaloacetate + Pyruvate (R00350, EC 4.1.3.17). Catalysed by 4-hydroxy-4-methyl-2-oxoglutarate aldolase: Athe_0205.

Name of this pathway: Benzoate degradation - Caldicellulosiruptor bescii
KEGG pathway ate00362
Class: Metabolism > Xenobiotics biodegradation and metabolism
